A KEGG organism pathway
Organism: Spirosoma foliorum (Prokaryotes > Bacteria > Bacteroidota > Spirosoma)
Genes are placed on KEGG's reference pathway by orthology. The organism may not use every step.

Interactions and regulation (reference wiring, genes placed by orthology):
  Lipopolysaccharide is linked to the complex of H3H32_14230 [wzt] + H3H32_14225 [wzm] (relation type not given).
  Molybdate is linked to the complex of H3H32_28595 [modF] + H3H32_11955 [modC] + modB + modA (relation type not given).
  Lipoprotein is linked to the complex of H3H32_17885 [lolD] + H3H32_06040 [lolC_E_F]/H3H32_17790 [lolC_E_F] (relation type not given).
  Lipopolysaccharide is linked to the complex of lptB + H3H32_19425 [lptG] + H3H32_09870 [lptF] (relation type not given).
  Heme is linked to the complex of H3H32_23875 [ccmA] + H3H32_14380 [ccmB] + ccsA (relation type not given).
  Maltose/Maltodextrin is linked to ugpC (relation type not given).
  Betaine/Choline/L-Proline is linked to the complex of H3H32_00850 [opuA] + H3H32_00855 [opuC] (relation type not given).
  Galactose oligosaccharide/Cyclomaltodextrin/Maltodextrin is linked to ugpC (relation type not given).
  Melibiose/Raffinose/Isomaltotriose is linked to ugpC (relation type not given).
  Mannitol/D-Sorbitol is linked to ugpC (relation type not given).
  Sucrose/Maltose/alpha,alpha-Trehalose is linked to ugpC (relation type not given).
  Cellobiose is linked to ugpC (relation type not given).
  alpha-1,5-L-Arabinobiose/alpha-1,5-L-Arabinotriose/alpha-1,5-L-Arabinotetraose is linked to ugpC (relation type not given).
  Chitobiose is linked to ugpC (relation type not given).
  Phospholipid is linked to the complex of H3H32_09895 [mlaF]/H3H32_29600 [mlaF] + H3H32_09900 [mlaE]/H3H32_29595 [mlaE] + H3H32_09890 [mlaD]/H3H32_28295 [mlaD] (relation type not given).
  D-Glucose/D-Mannose is linked to ugpC (relation type not given).
  AI-2/D-Ribose/D-Xylose is linked to the complex of rbsC + H3H32_15355 [rbsB] (relation type not given).
  myo-Inositol is linked to the complex of H3H32_22660 [inositol transport system ATP-binding protein] + H3H32_22655 [inositol transport system permease protein] + H3H32_22650 [inositol transport system substrate-binding protein] (relation type not given).

Genes:
  modA (H3H32_11945): molybdate ABC transporter substrate-binding protein [K02020]
  modB (H3H32_11950): molybdate ABC transporter permease subunit [K02018]
  H3H32_11955: ATP-binding cassette domain-containing protein [K02017; EC 7.3.2.5]
  H3H32_28595: ATP-binding cassette domain-containing protein [K05776]
  H3H32_00855: ABC transporter permease/substrate-binding protein [K05845]
  H3H32_00850: ABC transporter ATP-binding protein [K05847; EC 7.6.2.9]
  ugpC (H3H32_03465): sn-glycerol-3-phosphate ABC transporter ATP-binding protein UgpC [K10112; EC 7.5.2.-]
  H3H32_09890: MCE family protein [K02067]
  H3H32_28295: MCE family protein [K02067]
  H3H32_09900: ABC transporter permease [K02066]
  H3H32_29595: ABC transporter permease [K02066]
  H3H32_09895: ATP-binding cassette domain-containing protein [K02065]
  H3H32_29600: ATP-binding cassette domain-containing protein [K02065]
  H3H32_15355: D-ribose ABC transporter substrate-binding protein [K10439]
  rbsC (H3H32_15340): ribose ABC transporter permease [K10440]
  H3H32_22650: sugar ABC transporter substrate-binding protein [K17213]
  H3H32_22655: ABC transporter permease [K17214]
  H3H32_22660: sugar ABC transporter ATP-binding protein [K17215]
  H3H32_14225: ABC transporter permease [K09690]
  H3H32_14230: ATP-binding cassette domain-containing protein [K09691; EC 7.5.2.14]
  H3H32_06040: ABC transporter permease [K09808]
  H3H32_17790: ABC transporter permease [K09808]
  H3H32_17885: ABC transporter ATP-binding protein [K09810; EC 7.6.2.-]
  ccsA (H3H32_04215): cytochrome c biogenesis protein CcsA [K02195]
  ccsA (H3H32_14385): cytochrome c biogenesis protein CcsA [K02195]
  H3H32_14380: heme exporter protein CcmB [K02194]
  H3H32_23875: ATP-binding cassette domain-containing protein [K02193; EC 7.6.2.5]
  H3H32_09870: LptF/LptG family permease [K07091]
  H3H32_19425: LptF/LptG family permease [K11720]
  lptB (H3H32_19015): LPS export ABC transporter ATP-binding protein [K06861; EC 7.5.2.5]
  H3H32_04385: ABC transporter permease [K09811]
  H3H32_19760: ATP-binding cassette domain-containing protein [K09812]
  H3H32_27070: ABC transporter ATP-binding protein [K11085; EC 7.5.2.6]
  H3H32_35045: ABC transporter ATP-binding protein [K11085; EC 7.5.2.6]
  H3H32_00935: ABC transporter ATP-binding protein [K18889]
  H3H32_15000: ABC transporter ATP-binding protein [K18890]
  H3H32_25070: peptidase domain-containing ABC transporter [K20344]

This pathway is ABC transporters - Spirosoma foliorum.
KEGG pathway sfol02010
Class: Environmental Information Processing > Membrane transport
